Inositol phosphate metabolism - Roseburia intestinalis XB6B4
KEGG pathway rix00562
Organism: Roseburia intestinalis XB6B4 (Prokaryotes > Bacteria > Clostridia > Roseburia)
Projected from a reference pathway through KEGG orthologs, so not all of it need apply to this organism.
Class: Metabolism > Carbohydrate metabolism

## Reactions
- 1D-myo-Inositol 3-phosphate => myo-Inositol. 1D-myo-Inositol 3-phosphate + H2O <=> myo-Inositol + Orthophosphate (R01187, EC 3.1.3.25). Catalysed by myo-inositol-1(or 4)-monophosphatase: RO1_26250.
- Inositol 1-phosphate => myo-Inositol. Inositol 1-phosphate + H2O <=> myo-Inositol + Orthophosphate (R01185, EC 3.1.3.25). Catalysed by myo-inositol-1(or 4)-monophosphatase: RO1_26250.
- myo-Inositol 4-phosphate => myo-Inositol. myo-Inositol 4-phosphate + H2O <=> myo-Inositol + Orthophosphate (R01186, EC 3.1.3.25). Catalysed by myo-inositol-1(or 4)-monophosphatase: RO1_26250.
